Glycosaminoglycan degradation - Anopheles stephensi (Asian malaria mosquito)
KEGG pathway aste00531
Organism: Anopheles stephensi (Asian malaria mosquito) (Eukaryotes > Animals > Insects > Diptera)
Genes are placed on KEGG's reference pathway by orthology. The organism may not use every step.
Class: Metabolism > Glycan biosynthesis and metabolism

Dermatan sulfate degradation (module M00076, complete in this genome):
(1) Dermatan sulfate => (GalNAc)2 (GlcA)1 (LIdoA)1 (S)3. Reaction R07820. No gene is listed for this step.
(2) (GalNAc)2 (GlcA)1 (LIdoA)1 (S)3 => (GalNAc)2 (GlcA)1 (LIdoA)1 (S)2. G13041 + H2O <=> G13042 + Sulfate (R07821, EC 3.1.6.13). Catalysed by iduronate 2-sulfatase: Ids (118513187).
(3) (GalNAc)2 (GlcA)1 (LIdoA)1 (S)2 => (GalNAc)2 (GlcA)1 (S)2. G13042 + H2O <=> G12336 + L-Iduronic acid (R07822, EC 3.2.1.76). Catalysed by L-iduronidase: 118506061.
(4) (GalNAc)2 (GlcA)1 (S)2 => (GalNAc)2 (GlcA)1 (S)1. G12336 + H2O <=> G13043 + Sulfate (R07823, EC 3.1.6.12). Catalysed by arylsulfatase B: 118503933, 118504166, 118504167.
(5) (GalNAc)2 (GlcA)1 (S)1 => DWA-2. G13043 + H2O <=> DWA-2 + N-Acetylgalactosamine (R07824, EC 3.2.1.35). Catalysed by hyaluronoglucosaminidase: 118507348.

Heparan sulfate degradation (module M00078, partly present):
(1) Heparan sulfate <=> (GlcA)2 (GlcN)1 (GlcNAc)1 (LIdoA)1 (S)4. Reaction R07811. No gene is listed for this step.
(2) (GlcA)2 (GlcN)1 (GlcNAc)1 (LIdoA)1 (S)4 => (GlcA)2 (GlcN)1 (GlcNAc)1 (LIdoA)1 (S)3. G13034 + H2O <=> G13035 + Sulfate (R07812, EC 3.1.6.13). Catalysed by iduronate 2-sulfatase: Ids.
(3) (GlcA)2 (GlcN)1 (GlcNAc)1 (LIdoA)1 (S)3 => (GlcA)2 (GlcN)1 (GlcNAc)1 (S)3. G13035 + H2O <=> G13036 + L-Iduronic acid (R07813, EC 3.2.1.76). Catalysed by L-iduronidase: 118506061.
(4) (GlcA)2 (GlcN)1 (GlcNAc)1 (S)3 => (GlcA)2 (GlcN)1 (GlcNAc)1 (S)2. G13036 + H2O <=> G13037 + Sulfate (R07814, EC 3.10.1.1). Catalysed by N-sulfoglucosamine sulfohydrolase: Sgsh (118505319).
(5) (GlcA)2 (GlcN)1 (GlcNAc)1 (S)2 => (GlcA)2 (GlcNAc)2 (S)2. Acetyl-CoA + G13037 <=> CoA + G13038 (R07815, EC 2.3.1.78). Catalysed by heparan-alpha-glucosaminide N-acetyltransferase: Hgsnat (118513172).
(6) (GlcA)2 (GlcNAc)2 (S)2 => (GlcA)2 (GlcNAc)1 (S)2. G13038 + H2O <=> G13039 + N-Acetyl-D-glucosamine (R07816, EC 3.2.1.50). Catalysed by alpha-N-acetylglucosaminidase: Naglu (118505977).
(7) (GlcA)2 (GlcNAc)1 (S)2 => (GlcA)2 (GlcNAc)1 (S)1. Reaction R07817. No gene is listed for this step.
(8) (GlcA)2 (GlcNAc)1 (S)1 => (GlcA)1 (GlcNAc)1 (S)1. G13040 + H2O <=> G09660 + D-Glucuronate (R07818, EC 3.2.1.31). Catalysed by beta-glucuronidase: 118505272, 118517218.
(9) (GlcA)1 (GlcNAc)1 (S)1 => (GlcA)1 (GlcNAc)1. G09660 + H2O <=> G02632 + Sulfate (R07819, EC 3.1.6.14). Catalysed by N-acetylglucosamine-6-sulfatase: 118512415.

Keratan sulfate degradation (module M00079, partly present):
(1) Keratan sulfate => (Gal)2 (GlcNAc)2 (S)3. Reaction R07805. No gene is listed for this step.
(2) (Gal)2 (GlcNAc)2 (S)3 => (Gal)2 (GlcNAc)2 (S)2. Reaction R07806. No gene is listed for this step.
(3) (Gal)2 (GlcNAc)2 (S)2 => (Gal)1 (GlcNAc)2 (S)2. G01977 + H2O <=> G13073 + D-Galactose (R07807, EC 3.2.1.23). Catalysed by beta-galactosidase: 118505563, 118505565, 118505566.
(4) (Gal)1 (GlcNAc)2 (S)2 => (Gal)1 (GlcNAc)2 (S)1. G13073 + H2O <=> G13074 + Sulfate (R07808, EC 3.1.6.14). Catalysed by N-acetylglucosamine-6-sulfatase: 118512415.
(5) (Gal)1 (GlcNAc)2 (S)1 => (Gal)1 (GlcNAc)1 (S)1. G13074 + H2O <=> G01391 + N-Acetyl-D-glucosamine (R07809, EC 3.2.1.52). Catalysed by hexosaminidase: Hexo2 (118507734), Hexo1 (118509410), 118511206.
Alternative to steps 4-5: (Gal)1 (GlcNAc)2 (S)2 => (Gal)1 (GlcNAc)1 (S)1. G13073 + H2O <=> G01391 + N-Acetyl-D-glucosamine 6-sulfate (R07810, EC 3.2.1.52). Catalysed by hexosaminidase: Hexo2, Hexo1, 118511206.

Further reactions:
(GalNAc)2 (GlcA)1 (S)2 => DWA-2. G12336 + H2O <=> DWA-2 + N-Acetylgalactosamine 4-sulfate (R07825, EC 3.2.1.35). Catalysed by hyaluronoglucosaminidase: 118507348.
Hyaluronic acid => (GlcA)2 (GlcNAc)2. Hyaluronic acid + H2O <=> Hyaluronic acid + G00526 (R10905, EC 3.2.1.35). Catalysed by hyaluronoglucosaminidase: 118507348.
(GlcA)2 (GlcNAc)2 => (GlcA)1 (GlcNAc)2. G00526 + H2O <=> G00711 + D-Glucuronate (R10830, EC 3.2.1.31). Catalysed by beta-glucuronidase: 118505272, 118517218.

Modules complete in this genome:
Dermatan sulfate degradation (M00076)
